Organism: Parabacteroides distasonis ATCC 8503. Proteins placed by automatic annotation (unreviewed entries).

Sub-pathway: cob(II)yrinate a,c-diamide from sirohydrochlorin (anaerobic route)
Step 6 of 10: cobalt-precorrin-5B (C(1))-methyltransferase (EC 2.1.1.195). Genes: cbiD (BDI_1064, A6LAW6)
  Co-precorrin-5B + S-adenosyl-L-methionine = Co-precorrin-6A + S-adenosyl-L-homocysteine [RHEA:26285]
Step 10 of 10: cobyrinate a,c-diamide synthase (glutamine-hydrolyzing) (EC 6.3.5.11). Genes: cbiA (BDI_0814, A6LA70)
  cob(II)yrinate + 2 L-glutamine + 2 ATP + 2 H2O = cob(II)yrinate a,c diamide + 2 L-glutamate + 2 ADP + 2 phosphate + 2 H(+) [RHEA:26289]

Sub-pathway: adenosylcobalamin from cob(II)yrinate a,c-diamide
Step 2 of 7: corrinoid adenosyltransferase (EC 2.5.1.17). Genes: BDI_1239 (A6LBD6), BDI_3327 (A6LH67)
  2 cob(II)alamin + reduced [electron-transfer flavoprotein] + 2 ATP = 2 adenosylcob(III)alamin + 2 triphosphate + oxidized [electron-transfer flavoprotein] + 3 H(+) [RHEA:28671]
  2 cob(II)yrinate a,c diamide + reduced [electron-transfer flavoprotein] + 2 ATP = 2 adenosylcob(III)yrinate a,c-diamide + 2 triphosphate + oxidized [electron-transfer flavoprotein] + 3 H(+) [RHEA:11528]
Step 5 of 7: adenosylcobinamide-phosphate guanylyltransferase (EC 2.7.7.62); adenosylcobinamide kinase (EC 2.7.1.156). Genes: BDI_3957 (A6LIW7)
  adenosylcob(III)inamide phosphate + GTP + H(+) = adenosylcob(III)inamide-GDP + diphosphate [RHEA:22712]
  adenosylcob(III)inamide + GTP = adenosylcob(III)inamide phosphate + GDP + H(+) [RHEA:15765]
  adenosylcob(III)inamide + ATP = adenosylcob(III)inamide phosphate + ADP + H(+) [RHEA:15769]
Step 7 of 7: adenosylcobinamide-GDP ribazoletransferase (EC 2.7.8.26). Genes: cobS (BDI_3955, A6LIW5)
  alpha-ribazole + adenosylcob(III)inamide-GDP = adenosylcob(III)alamin + GMP + H(+) [RHEA:16049]
  alpha-ribazole 5'-phosphate + adenosylcob(III)inamide-GDP = adenosylcob(III)alamin 5'-phosphate + GMP + H(+) [RHEA:23560]

Not placed at a step:
Other members. Genes: BDI_1065 (A6LAW7), BDI_1066 (A6LAW8), BDI_1067 (A6LAW9), cobD (BDI_3959, A6LIW9)

Pathway: adenosylcobalamin biosynthesis (cofactor biosynthesis) in Parabacteroides distasonis ATCC 8503.
